RNA processing > pre-mRNA splicing > U12-type-intron-specific minor spliceosome > U11 small nuclear ribonucleoprotein particle (snRNP) > protein factor (U11-59K)
Citrus clementina, MapMan bin assignment (PLAZA 5.0)

Identifier: 16.2.4.1.3
Parent bin: RNA processing > pre-mRNA splicing > U12-type-intron-specific minor spliceosome > U11 small nuclear ribonucleoprotein particle (snRNP)

Genes assigned to this bin (1):
- LOC18045879 (U11/U12 small nuclear ribonucleoprotein 59 kDa protein)
